One subsystem of Path2Models BMID000000141714, a genome-scale metabolic model of Anoxybacillus flavithermus (strain DSM 21510 / WK1): 19 reactions and 21 genes.
The model assigns no subsystems; reactions are grouped by the KEGG pathway of their KEGG reaction, so a group may be only a fragment of its pathway. Arrows are two-way because the pipeline did not curate directions.

1. L-aspartate:oxygen oxidoreductase, EC 1.4.3.16
   H(+) + hydrogen peroxide + Iminoaspartate <-> dioxygen + L-aspartate(1-)  (intracellular)
   Genes: nadB or MetaCyc_GHEO_778_MONOMER

2. L-aspartate:NADP+ oxidoreductase (deaminating), EC 1.4.1.21
   H(+) + H(+) + Iminoaspartate + NADPH <-> L-aspartate(1-) + NADP(+)  (intracellular)
   Genes: nadB

3. L-aspartate:NAD+ oxidoreductase (deaminating), EC 1.4.1.21
   H(+) + H(+) + NADH(2-) + Iminoaspartate <-> L-aspartate(1-) + NAD(+)  (intracellular)
   Genes: nadB

4. deamido-NAD+:ammonia ligase (AMP-forming), EC 6.3.1.5, 6.3.5.1
   H(+) + diphosphate(3-) + AMP + NAD(+) <-> NH4(+) + ATP + deamido-NAD(2-)  (intracellular)
   Genes: nadE or MetaCyc_GHEO_782_MONOMER

5. ATP:nicotinamide-nucleotide adenylyltransferase, EC 2.7.7.1, 2.7.7.18
   H(+) + nicotinate beta-D-ribonucleotide + ATP <-> diphosphate(3-) + deamido-NAD(2-)  (intracellular)
   Genes: AFLV_RS04475 or MetaCyc_GHEO_890_MONOMER

6. Deamido-NAD+:L-glutamine amido-ligase (AMP-forming), EC 6.3.1.5, 6.3.5.1
   H2O + ATP + deamido-NAD(2-) + L-glutamine zwitterion <-> H(+) + diphosphate(3-) + AMP + NAD(+) + L-glutamate  (intracellular)
   Genes: nadE or MetaCyc_GHEO_782_MONOMER

7. ATP:nicotinamide-nucleotide adenylyltransferase, EC 2.7.7.1, 2.7.7.18
   H(+) + ATP + beta-nicotinamide D-ribonucleotide <-> diphosphate(3-) + NAD(+)  (intracellular)
   Genes: AFLV_RS04475

8. ATP:NAD+ 2'-phosphotransferase, EC 2.7.1.23
   H(+) + NADP(+) + ADP <-> ATP + NAD(+)  (intracellular)
   Genes: AFLV_RS02780 or AFLV_RS10950 or MetaCyc_GHEO_550_MONOMER or MetaCyc_GHEO_2184_MONOMER

9. NADPH:NAD+ oxidoreductase, EC 1.6.1.1, 1.6.1.2
   NADPH + NAD(+) <-> NADH(2-) + NADP(+)  (intracellular)
   Genes: AFLV_RS02780 or AFLV_RS10950

10. NAD nucleosidase, mitochondrial, EC 3.2.2.5, 3.2.2.6, 3.5.1.-
   H2O + NAD(+) <-> H(+) + nicotinamide + ADP-D-ribose  (intracellular)

11. N-Ribosylnicotinamide:orthophosphate ribosyltransferase, EC 2.4.2.1
   H(+) + nicotinamide + alpha-D-ribose 1-phosphate(2-) <-> beta-nicotinamide D-riboside + phosphate  (intracellular)
   Genes: AFLV_RS05380 or deoD

12. Nicotinamide amidohydrolase, EC 3.5.1.19
   H2O + nicotinamide <-> NH4(+) + nicotinate  (intracellular)
   Genes: MetaCyc_GHEO_309_MONOMER

13. Nicotinate D-ribonucleoside:orthophosphate ribosyltransferase, EC 2.4.2.1
   H(+) + nicotinate + alpha-D-ribose 1-phosphate(2-) <-> beta-D-ribosylnicotinate + phosphate  (intracellular)
   Genes: AFLV_RS05380 or deoD

14. Nicotinate D-ribonucleotide:diphosphate phosphoribosyltransferase, EC 2.4.2.11
   H(+) + nicotinate + 5-phosphoribosyl diphosphate <-> diphosphate(3-) + nicotinate beta-D-ribonucleotide  (intracellular)
   Genes: AFLV_RS02655 or MetaCyc_GHEO_525_MONOMER

15. Nicotinate-nucleotide:pyrophosphate phosphoribosyltransferase (carboxylating), EC 2.4.2.19
   2 H(+) + 5-phosphoribosyl diphosphate + quinolinate(2-) <-> diphosphate(3-) + CO(2) + nicotinate beta-D-ribonucleotide  (intracellular)
   Genes: nadC or MetaCyc_GHEO_779_MONOMER

16. Nicotinamide-D-ribonucleotide amidohydrolase, EC 3.5.1.42
   H2O + beta-nicotinamide D-ribonucleotide <-> NH4(+) + nicotinate beta-D-ribonucleotide  (intracellular)
   Genes: MetaCyc_GHEO_1604_MONOMER

17. Nicotinamide D-ribonucleotide phosphoribohydrolase, EC 3.2.2.14
   H2O + beta-nicotinamide D-ribonucleotide <-> H(+) + nicotinamide + D-ribose 5-phosphate  (intracellular)

18. NAD+ phosphohydrolase, EC 3.6.1.22, 3.6.1.9, 6.5.1.2
   H2O + NAD(+) <-> 2 H(+) + AMP + beta-nicotinamide D-ribonucleotide  (intracellular)
   Genes: MetaCyc_GHEO_2696_MONOMER

19. glycerone phosphate:iminosuccinate alkyltransferase (cyclizing), EC 2.5.1.72
   Iminoaspartate + glycerone phosphate <-> 2 H2O + quinolinate(2-) + phosphate  (intracellular)
   Genes: nadA or MetaCyc_GHEO_780_MONOMER

Genes: nadB, MetaCyc_GHEO_778_MONOMER, nadA, MetaCyc_GHEO_780_MONOMER, nadC, MetaCyc_GHEO_779_MONOMER, AFLV_RS05380, deoD, AFLV_RS04475, MetaCyc_GHEO_890_MONOMER, nadE, MetaCyc_GHEO_782_MONOMER, AFLV_RS02655, MetaCyc_GHEO_525_MONOMER, AFLV_RS02780, AFLV_RS10950, MetaCyc_GHEO_550_MONOMER, MetaCyc_GHEO_2184_MONOMER, MetaCyc_GHEO_309_MONOMER, MetaCyc_GHEO_2696_MONOMER, MetaCyc_GHEO_1604_MONOMER

Subsystem: Nicotinate and nicotinamide metabolism